NAD(+) biosynthesis in Spiroplasma helicoides

Class: Cofactor biosynthesis. Proteins placed by automatic annotation (unreviewed entries).

Sub-pathway: nicotinate D-ribonucleotide from nicotinate
Step 1 of 1: nicotinate phosphoribosyltransferase (EC 6.3.4.21); nicotinate-nucleotide diphosphorylase (carboxylating) (EC 2.4.2.19). Genes: pncB (SHELI_v1c08110, A0A1B3SLH4)
  5-phospho-alpha-D-ribose 1-diphosphate + nicotinate + ATP + H2O = nicotinate beta-D-ribonucleotide + ADP + phosphate + diphosphate [RHEA:36163]
  nicotinate beta-D-ribonucleotide + CO2 + diphosphate = quinolinate + 5-phospho-alpha-D-ribose 1-diphosphate + 2 H(+) [RHEA:12733]

Sub-pathway: deamido-NAD(+) from nicotinate D-ribonucleotide
Step 1 of 1: nicotinate-nucleotide adenylyltransferase (EC 2.7.7.18); bis(5'-nucleosyl)-tetraphosphatase (symmetrical) (EC 3.6.1.41). Genes: nadD (SHELI_v1c06590, A0A1B3SL13)
  nicotinate beta-D-ribonucleotide + ATP + H(+) = deamido-NAD(+) + diphosphate [RHEA:22860]
  P(1),P(4)-bis(5'-adenosyl) tetraphosphate + H2O = 2 ADP + 2 H(+) [RHEA:24252]

Sub-pathway: NAD(+) from deamido-NAD(+) (ammonia route)
Step 1 of 1: NAD(+) synthase (EC 6.3.1.5). Genes: nadE (SHELI_v1c02970, A0A1B3SJZ7)
  deamido-NAD(+) + NH4(+) + ATP = AMP + diphosphate + NAD(+) + H(+) [RHEA:21188]
